Organism: Thiomicrorhabdus indica 13-15A, genome GCF_004293625.1 (Gammaproteobacteria); 7 of 9 orthologous groups of one pathway present.

- FolE2, GTP cyclohydrolase II (COG1469; EC 3.5.4.16): D9T12_RS10490 (WP_130538124.1, 317 aa)
  GTP + H2O = 7,8-dihydroneopterin 3'-triphosphate + formate + H(+)
- NIF3, GTP cyclohydrolase II (COG0327; EC 3.5.4.16): D9T12_RS03250 (WP_130536832.1, 245 aa)
  GTP + H2O = 7,8-dihydroneopterin 3'-triphosphate + formate + H(+)
- FolB, Dihydroneopterin aldolase (COG1539; EC 4.1.2.25): D9T12_RS02655 (WP_130536725.1, 119 aa)
  7,8-dihydroneopterin = 6-hydroxymethyl-7,8-dihydropterin + glycolaldehyde
- FolK, 7,8-dihydro-6-hydroxymethylpterin-pyrophosphokinase (COG0801; EC 2.7.6.3): D9T12_RS08895 (WP_130537846.1, 165 aa)
  6-hydroxymethyl-7,8-dihydropterin + ATP = (7,8-dihydropterin-6-yl)methyl diphosphate + AMP + H(+)
- FolP, Dihydropteroate synthase (COG0294; EC 2.5.1.15): D9T12_RS04645 (WP_240693238.1, 279 aa)
  (7,8-dihydropterin-6-yl)methyl diphosphate + 4-aminobenzoate = 7,8-dihydropteroate + diphosphate
- FolC, Folylpolyglutamate synthase/Dihydrofolate synthase (COG0285; EC 6.3.2.12;EC 6.3.2.17): D9T12_RS04610 (WP_130537077.1, 485 aa)
  7,8-dihydropteroate + L-glutamate + ATP = 7,8-dihydrofolate + ADP + phosphate + H(+); (6S)-5,6,7,8-tetrahydrofolyl-(gamma-L-Glu)(n) + L-glutamate + ATP = (6S)-5,6,7,8-tetrahydrofolyl-(gamma-L-Glu)(n+1) + ADP + phosphate + H(+)
- FolA, Dihydrofolate reductase (COG0262; EC 1.5.1.3): D9T12_RS03775 (WP_206199131.1, 169 aa)
  (6S)-5,6,7,8-tetrahydrofolate + NADP(+) = 7,8-dihydrofolate + NADPH + H(+)
Not found in this genome: FolE (COG0302), PhoA (COG1785)

Pathway or system: Folate biosynthesis.
